Phospholipid metabolism in Streptomyces afghaniensis 772

Class: Lipid metabolism. Proteins placed by automatic annotation (unreviewed entries).

Member: CDP-diacylglycerol--glycerol-3-phosphate 1-phosphatidyltransferase (EC 2.7.8.5). Genes: STAFG_7479 (S4NBI3)
  a CDP-1,2-diacyl-sn-glycerol + sn-glycerol 3-phosphate = a 1,2-diacyl-sn-glycero-3-phospho-(1'-sn-glycero-3'-phosphate) + CMP + H(+) [RHEA:12593]
Other members. Genes: STAFG_2327 (S4MM22)
